Organism: Legionella norrlandica. Proteins placed by automatic annotation (unreviewed entries).

Sub-pathway: D-ribose 5-phosphate from D-ribulose 5-phosphate (non-oxidative stage)
Step 1 of 1: ribose-5-phosphate isomerase (EC 5.3.1.6). Genes: rpiA (EP47_02795, A0A0A2STE6)
  aldehydo-D-ribose 5-phosphate = D-ribulose 5-phosphate [RHEA:14657]

Sub-pathway: D-ribulose 5-phosphate from D-glucose 6-phosphate (oxidative stage)
Step 1 of 3: glucose-6-phosphate dehydrogenase (NADP(+)) (EC 1.1.1.49); glucose-6-phosphate dehydrogenase [NAD(P)(+)] (EC 1.1.1.363). Genes: zwf (EP47_12950, A0A0A2T6H5)
  D-glucose 6-phosphate + NADP(+) = 6-phospho-D-glucono-1,5-lactone + NADPH + H(+) [RHEA:15841]
Step 2 of 3: 6-phosphogluconolactonase (EC 3.1.1.31). Genes: pgl (EP47_12955, A0A0A2SUC8)
  6-phospho-D-glucono-1,5-lactone + H2O = 6-phospho-D-gluconate + H(+) [RHEA:12556]

Pathway: pentose phosphate pathway (carbohydrate degradation) in Legionella norrlandica.
